Steroid hormone biosynthesis in Acinetobacter dispersus
Subsystem of 70348.3 (emmamglass/ProbioticsAndWomensHealth), a genome-scale metabolic model of Acinetobacter dispersus. It holds 6 reactions and 2 genes.
The model file names no subsystems; reactions are grouped by the subsystem or pathway that their identifiers have in BiGG, VMH, KEGG or MetaCyc, so a group may be only a fragment of its pathway.
Identifiers like lla:L176238 are KEGG genes, often of other species, which seem to stand in for this genome's matching genes.

1. 5alpha-pregnane-3,20-dione:NADP+ 5-oxidoreductase, EC 1.3.1.22, 1.3.1.30
   5alpha-Pregnane-3,20-dione + NADP ⇌ Progesterone + NADPH + H+  (cytosol)
   Genes: lla:L176238

2. 5alpha-Dihydrodeoxycorticosterone:NADP+ 5-oxidoreductase, EC 1.3.1.30
   DOC + NADPH + H+ ⇌ Allopregnane-21-ol-3,20-dione + NADP  (cytosol)
   Genes: lla:L176238

3. Cortol:NAD+ oxidoreductase, EC 1.1.1.53
   Cortol + NAD ⇌ Urocortisol + NADH + H+  (cytosol)
   Genes: thu:AC731_008520

4. Cortolone:NAD+ oxidoreductase, EC 1.1.1.53
   Cortolone + NAD ⇌ Urocortisone + NADH + H+  (cytosol)
   Genes: thu:AC731_008520

5. 3Alpha,20Alpha,21-Trihydroxy-5Beta-Pregnane-11-One:Nad+ Oxidoreductase, EC 1.1.1.53
   3alpha,20alpha,21-Trihydroxy-5beta-pregnane-11-one + NAD ⇌ 5beta-Pregnane-3alpha,21-diol-11,20-dione + NADH + H+  (cytosol)
   Genes: thu:AC731_008520

6. Pregnanediol:NAD+ oxidoreductase, EC 1.1.1.53
   Diol + NAD ⇌ 3alpha-Hydroxy-5beta-pregnane-20-one + NADH + H+  (cytosol)
   Genes: thu:AC731_008520